Hexose metabolism in Trichomonas vaginalis G3

Class: Carbohydrate metabolism. Proteins placed by automatic annotation (unreviewed entries).

Member: aldose 1-epimerase (EC 5.1.3.3). Genes: TVAG_123260 (A2FH97)
  alpha-D-glucose = beta-D-glucose [RHEA:10264]
